Nitrogen metabolism - Hymenobacter monticola
KEGG pathway hmt00910
Organism: Hymenobacter monticola (Prokaryotes > Bacteria > Bacteroidota > Hymenobacter)
Projected from a reference pathway through KEGG orthologs, so not all of it need apply to this organism.
Class: Metabolism > Energy metabolism

Reactions
Ammonia => L-Glutamine. ATP + L-Glutamate + Ammonia <=> ADP + Orthophosphate + L-Glutamine (R00253, EC 6.3.1.2). Catalysed by glutamine synthetase: MTP16_19035.
L-Glutamate <=> Ammonia. L-Glutamate + NAD+ + H2O <=> 2-Oxoglutarate + Ammonia + NADH + H+ (R00243, EC 1.4.1.3). Catalysed by glutamate dehydrogenase (NAD(P)+): MTP16_03280.
L-Glutamate <=> Ammonia. L-Glutamate + NADP+ + H2O <=> 2-Oxoglutarate + Ammonia + NADPH + H+ (R00248, EC 1.4.1.13, 1.4.1.3). Catalysed by glutamate dehydrogenase (NAD(P)+): MTP16_03280; glutamate synthase (NADPH) large chain: gltB (MTP16_00070); glutamate synthase (NADPH) small chain: MTP16_00075.
L-Glutamine => L-Glutamate. 2 L-Glutamate + NADP+ <=> L-Glutamine + 2-Oxoglutarate + NADPH + H+ (R00114, EC 1.4.1.13). Catalysed by glutamate synthase (NADPH) large chain: gltB; glutamate synthase (NADPH) small chain: MTP16_00075.
CO2 => HCO3-. HCO3- + H+ <=> CO2 + H2O (R10092, EC 4.2.1.1). Catalysed by carbonic anhydrase: MTP16_20630.
